Organism: Janibacter limosus. Proteins placed by automatic annotation (unreviewed entries).

Sub-pathway: 7,8-dihydroneopterin triphosphate from GTP
Step 1 of 1: GTP cyclohydrolase I (EC 3.5.4.16). Genes: folE (EXU32_16375, A0A4P6N007), folE (EXU32_01560, A0A4V0ZAN0)
  GTP + H2O = 7,8-dihydroneopterin 3'-triphosphate + formate + H(+) [RHEA:17473]

Pathway: 7,8-dihydroneopterin triphosphate biosynthesis (cofactor biosynthesis) in Janibacter limosus.
